Thiamine metabolism in Bacteroides eggerthii DSM 20697
Subsystem of AGORA2 Bacteroides eggerthii DSM 20697, a genome-scale metabolic model of Bacteroides eggerthii DSM 20697, version 2.01. It holds 11 reactions and 14 genes.

1. 4-amino-5-hydroxymethyl-2-methylpyrimidine synthetase (AHMMPS)
   5-amino-1-(5-phospho-D-ribosyl)imidazole + H2O -> 4-Amino-5-hydroxymethyl-2-methylpyrimidine + glycolaldehyde + 0.5 O2 + phosphate  (cytosol)
   Genes: 483216.6.peg.2214

2. hydroxymethylpyrimidine kinase (ATP) (HMPK1), EC 2.7.1.49
   4-Amino-5-hydroxymethyl-2-methylpyrimidine + ATP -> 4-Amino-2-methyl-5-phosphomethylpyrimidine + ADP + H+  (cytosol)
   Genes: 483216.6.peg.2210

3. phosphomethylpyrimidine kinase (PMPK), EC 2.7.4.7
   4-Amino-2-methyl-5-phosphomethylpyrimidine + ATP -> 2-Methyl-4-amino-5-hydroxymethylpyrimidine diphosphate + ADP  (cytosol)
   Genes: 483216.6.2210_18.peg

4. thiamine-phosphate diphosphorylase (TMPPP), EC 2.5.1.3
   2-Methyl-4-amino-5-hydroxymethylpyrimidine diphosphate + 4-Methyl-5-(2-phosphoethyl)-thiazole + H+ -> Diphosphate + Thiamin monophosphate  (cytosol)
   Genes: 483216.6.peg.2211 or 483216.6.peg.2216

5. thiamine-phosphate kinase (TMPK), EC 2.7.4.16
   ATP + Thiamin monophosphate -> ADP + Thiamine diphosphate  (cytosol)
   Genes: 483216.6.peg.477

6. Thiamine-phosphate diphosphorylase (TMPPP_1)
   2-Methyl-4-amino-5-hydroxymethylpyrimidine diphosphate + 4-Methyl-5-[2-(phosphonooxy)ethyl]-1,3-thiazole-2-carboxylate + 2 H+ <-> CO2 + Diphosphate + Thiamin monophosphate  (cytosol)
   Genes: 483216.6.2216_5.peg

7. 4-amino-2-methyl-5-phosphomethylpyrimidine synthetase (AMPMS2)
   5-amino-1-(5-phospho-D-ribosyl)imidazole + H2O + NAD+ -> 4-Amino-2-methyl-5-phosphomethylpyrimidine + 2 Formate + 3 H+ + NADH  (cytosol)
   Genes: 483216.6.peg.2214

8. 4-amino-2-methyl-5-phosphomethylpyrimidine synthetase (AMPMS3)
   5-amino-1-(5-phospho-D-ribosyl)imidazole + S-Adenosyl-L-methionine -> 4-Amino-2-methyl-5-phosphomethylpyrimidine + carbon monoxide + 5-Deoxyadenosine + Formate + 2 H+ + L-methionine  (cytosol)
   Genes: 483216.6.2214_16.peg

9. Thiazole synthase (DXYTST)
   1-deoxy-D-xylulose 5-phosphate + Iminoglycine + Thiocarboxy-[ThiS protein] <-> 2-[(2R,5Z)-2-Carboxy-4-methylthiazol-5(2H)-ylidene]ethyl phosphate + 2 H2O + H+ + [ThiS protein]  (cytosol)
   Genes: 483216.6.2215.peg

10. thiazole phosphate synthesis (THZPSN)
   ATP + L-cysteine + 1-deoxy-D-xylulose 5-phosphate + L-tyrosine -> 4-Hydroxy-benzyl alcohol + 4-Methyl-5-(2-phosphoethyl)-thiazole + L-alanine + AMP + CO2 + H2O + H+ + Diphosphate  (cytosol)
   Genes: 483216.6.peg.2212 and 483216.6.peg.2213 and 483216.6.peg.2215 and 483216.6.peg.2217

11. Thiamin Pyrophosphokinase (Ec 2.7.6.2) (TMDPK)
   ATP + Thiamin -> AMP + H+ + Thiamine diphosphate  (cytosol)
   Genes: 483216.6.peg.642

Genes: 483216.6.peg.2214, 483216.6.2214_16.peg, 483216.6.2215.peg, 483216.6.peg.2210, 483216.6.2210_18.peg, 483216.6.peg.2212, 483216.6.peg.2213, 483216.6.peg.2215, 483216.6.peg.2217, 483216.6.peg.642, 483216.6.peg.477, 483216.6.peg.2211, 483216.6.peg.2216, 483216.6.2216_5.peg